L-threonine biosynthesis in Longimicrobium terrae

Class: Amino-acid biosynthesis. Proteins placed by automatic annotation (unreviewed entries).

Sub-pathway: L-threonine from L-aspartate
Step 1 of 5: aspartate kinase (EC 2.7.2.4). Genes: HNQ61_003505 (A0A841H165)
  L-aspartate + ATP = 4-phospho-L-aspartate + ADP [RHEA:23776]
Step 2 of 5: aspartate-semialdehyde dehydrogenase (EC 1.2.1.11). Genes: asd (HNQ61_003506, A0A841H1M5)
  L-aspartate 4-semialdehyde + phosphate + NADP(+) = 4-phospho-L-aspartate + NADPH + H(+) [RHEA:24284]
Step 3 of 5: homoserine dehydrogenase (EC 1.1.1.3). Genes: HNQ61_002324 (A0A841GY80)
  L-homoserine + NADP(+) = L-aspartate 4-semialdehyde + NADPH + H(+) [RHEA:15761]
Step 5 of 5: threonine synthase (EC 4.2.3.1). Genes: HNQ61_000602 (A0A841GJV7)
  O-phospho-L-homoserine + H2O = L-threonine + phosphate [RHEA:10840]
